Pathway: alpha-Linolenic acid metabolism - Myroides odoratus
KEGG pathway moa00592
Organism: Myroides odoratus (Prokaryotes > Bacteria > Bacteroidota > Myroides)
Genes are placed on KEGG's reference pathway by orthology. The organism may not use every step.
Class: Metabolism > Lipid metabolism

[Reactions]
3-Oxo-OPC8-CoA => OPC6-CoA. OPC6-CoA + Acetyl-CoA <=> CoA + 3-Oxo-OPC8-CoA (R07891, EC 2.3.1.16). Catalysed by acetyl-CoA acyltransferase: I6I89_07865.
3-Oxo-OPC6-CoA => OPC4-CoA. OPC4-CoA + Acetyl-CoA <=> CoA + 3-Oxo-OPC6-CoA (R07895, EC 2.3.1.16). Catalysed by acetyl-CoA acyltransferase: I6I89_07865.
3-Oxo-OPC4-CoA => (+)-7-Isojasmonic acid CoA. (+)-7-Isojasmonic acid CoA + Acetyl-CoA <=> CoA + 3-Oxo-OPC4-CoA (R07899, EC 2.3.1.16). Catalysed by acetyl-CoA acyltransferase: I6I89_07865.
Phosphatidylcholine => (9Z,12Z,15Z)-Octadecatrienoic acid. Phosphatidylcholine + H2O <=> 1-Acyl-sn-glycero-3-phosphocholine + (9Z,12Z,15Z)-Octadecatrienoic acid (R07859, EC 3.1.1.4). Catalysed by phospholipase A1/A2: I6I89_06860.
Phosphatidylcholine => (9Z,12Z,15Z)-Octadecatrienoic acid. Phosphatidylcholine + H2O <=> 2-Acyl-sn-glycero-3-phosphocholine + (9Z,12Z,15Z)-Octadecatrienoic acid (R07860, EC 3.1.1.32). Catalysed by phospholipase A1/A2: I6I89_06860.
